Organism: Brachypodium distachyon
Source: MapMan bin assignment (PLAZA 5.0)

Genes assigned to this bin (1):
- LOC100837145 (histone-binding protein MSI1 homolog)

MapMan bin: Chromatin organisation > post-translational histone modification > histone lysine methylation > class-I histone methyltransferase activities > PRC2 histone methylation complex > VRN/FIS/EMF core subcomplexes > component MSI1
Identifier: 12.3.3.2.1.1.1
Parent bin: Chromatin organisation > post-translational histone modification > histone lysine methylation > class-I histone methyltransferase activities > PRC2 histone methylation complex > VRN/FIS/EMF core subcomplexes
